aerobic respiration I (cytochrome c)

Organism: Zea mays CML277
Source: MaizeGDB_E2P2_CML277 E2P2 pathway table (computationally predicted pathway/genome database)

Reaction steps:
1. 5 H+ [in] + NADH [in] + a ubiquinone <=> 4 H+ [out] + NAD+ [in] + a ubiquinol (EC 7.1.1.2; NADH-DEHYDROG-A-RXN; location: inner membrane (sensu Gram-negative Bacteria))
   no enzyme is linked to this step in the database
2. a ubiquinol + 2 oxidized c-type cytochrome [out] => 2 H+ [out] + a ubiquinone + 2 reduced c-type cytochrome [out] (EC 7.1.1.8; 1.10.2.2-RXN)
   no enzyme is linked to this step in the database
3. dioxygen [in] + 8 H+ [in] + 4 reduced c-type cytochrome [out] => 4 H+ [out] + 2 H2O [in] + 4 oxidized c-type cytochrome [out] (EC 7.1.1.9; CYTOCHROME-C-OXIDASE-RXN)
   enzyme: cytochrome-c oxidase, encoded by Zm00024ab000040, Zm00024ab003140, Zm00024ab003640, Zm00024ab003650, Zm00024ab005750, Zm00024ab010920, Zm00024ab011310, Zm00024ab012650, Zm00024ab013520, Zm00024ab015600, Zm00024ab019630, Zm00024ab020630, Zm00024ab022490, Zm00024ab024450, Zm00024ab025360, Zm00024ab031140, Zm00024ab032890, Zm00024ab035880, Zm00024ab036430, Zm00024ab038000, Zm00024ab041860, Zm00024ab051890, Zm00024ab053770, Zm00024ab055850, Zm00024ab057620, Zm00024ab059980, Zm00024ab061970, Zm00024ab065750, Zm00024ab065790, Zm00024ab066340, Zm00024ab066680, Zm00024ab067310, Zm00024ab072620, Zm00024ab073840, Zm00024ab077000, Zm00024ab078110, Zm00024ab078780, Zm00024ab078810, Zm00024ab084820, Zm00024ab085050, Zm00024ab085060, Zm00024ab087360, Zm00024ab087460, Zm00024ab096400, Zm00024ab097830, Zm00024ab098690, Zm00024ab104660, Zm00024ab111740, Zm00024ab111830, Zm00024ab112530, Zm00024ab116020, Zm00024ab116170, Zm00024ab118400, Zm00024ab118940, Zm00024ab119500, Zm00024ab122690, Zm00024ab124300, Zm00024ab126310, Zm00024ab131560, Zm00024ab136880, Zm00024ab138170, Zm00024ab140770, Zm00024ab143130, Zm00024ab143490, Zm00024ab146200, Zm00024ab146330, Zm00024ab148180, Zm00024ab148380, Zm00024ab150820, Zm00024ab151970, Zm00024ab152120, Zm00024ab152380, Zm00024ab155010, Zm00024ab155410, Zm00024ab156530, Zm00024ab157620, Zm00024ab162480, Zm00024ab163620, Zm00024ab163660, Zm00024ab163830, Zm00024ab165400, Zm00024ab165500, Zm00024ab167920, Zm00024ab171920, Zm00024ab172660, Zm00024ab172700, Zm00024ab176080, Zm00024ab180560, Zm00024ab186740, Zm00024ab191260, Zm00024ab191850, Zm00024ab191870, Zm00024ab193750, Zm00024ab196680, Zm00024ab198930, Zm00024ab199140, Zm00024ab202390, Zm00024ab202900, Zm00024ab205440, Zm00024ab205970, Zm00024ab210670, Zm00024ab213770, Zm00024ab214340, Zm00024ab215110, Zm00024ab216600, Zm00024ab217210, Zm00024ab220350, Zm00024ab222760, Zm00024ab224400, Zm00024ab225210, Zm00024ab226810, Zm00024ab228560, Zm00024ab229500, Zm00024ab230100, Zm00024ab230650, Zm00024ab230850, Zm00024ab231090, Zm00024ab234350, Zm00024ab234510, Zm00024ab236370, Zm00024ab239750, Zm00024ab241570, Zm00024ab245250, Zm00024ab246890, Zm00024ab247710, Zm00024ab247900, Zm00024ab251440, Zm00024ab253750, Zm00024ab255470, Zm00024ab257300, Zm00024ab257680, Zm00024ab258480, Zm00024ab263500, Zm00024ab264050, Zm00024ab264780, Zm00024ab265220, Zm00024ab265470, Zm00024ab269810, Zm00024ab271590, Zm00024ab273820, Zm00024ab277700, Zm00024ab279700, Zm00024ab281350, Zm00024ab282120, Zm00024ab282150, Zm00024ab283160, Zm00024ab283240, Zm00024ab283540, Zm00024ab284680, Zm00024ab285280, Zm00024ab285680, Zm00024ab286960, Zm00024ab289190, Zm00024ab290150, Zm00024ab290700, Zm00024ab293260, Zm00024ab293610, Zm00024ab298950, Zm00024ab299440, Zm00024ab301900, Zm00024ab302090, Zm00024ab302960, Zm00024ab303100, Zm00024ab304050, Zm00024ab306180, Zm00024ab309480, Zm00024ab311080, Zm00024ab311380, Zm00024ab312090, Zm00024ab312860, Zm00024ab315230, Zm00024ab315990, Zm00024ab316280, Zm00024ab319100, Zm00024ab319210, Zm00024ab322690, Zm00024ab323040, Zm00024ab323880, Zm00024ab327260, Zm00024ab332900, Zm00024ab334340, Zm00024ab334350, Zm00024ab334960, Zm00024ab336690, Zm00024ab337180, Zm00024ab340300, Zm00024ab340430, Zm00024ab343950, Zm00024ab346680, Zm00024ab351700, Zm00024ab352120, Zm00024ab352290, Zm00024ab355520, Zm00024ab355530, Zm00024ab356460, Zm00024ab365540, Zm00024ab365790, Zm00024ab367210, Zm00024ab372850, Zm00024ab372860, Zm00024ab372920, Zm00024ab378360, Zm00024ab380430, Zm00024ab380590, Zm00024ab381030, Zm00024ab382560, Zm00024ab382570, Zm00024ab385600, Zm00024ab386910, Zm00024ab394790, Zm00024ab395950, Zm00024ab396500, Zm00024ab398400, Zm00024ab404030, Zm00024ab404770, Zm00024ab407670, Zm00024ab410180, Zm00024ab411170, Zm00024ab412360, Zm00024ab413910, Zm00024ab414980, Zm00024ab416140, Zm00024ab416780, Zm00024ab420320, Zm00024ab422800, Zm00024ab426780, Zm00024ab427930, Zm00024ab430610, Zm00024ab432320, Zm00024ab432990, Zm00024ab433210, Zm00024ab433230, Zm00024ab434590, Zm00024ab434800, Zm00024ab435200, Zm00024ab436950, Zm00024ab438220, Zm00024ab441750, Zm00024ab443830, Zm00024ab444080, Zm00024ab444930, Zm00024ab445750, Zm00024ab447800, Zm00024ab449620, Zm00024ab449870, Zm00024ab450310, Zm00024ab450400, Zm00024ab450760, Zm00024ab450910, Zm00024ab452240
4. a ubiquinone + succinate [in] => a ubiquinol + fumarate [in] (EC 1.3.5.1; SUCCINATE-DEHYDROGENASE-UBIQUINONE-RXN; location: inner membrane (sensu Gram-negative Bacteria))
   enzyme: succinate dehydrogenase, encoded by Zm00024ab045440, Zm00024ab098740, Zm00024ab100250, Zm00024ab119830, Zm00024ab148560, Zm00024ab176470, Zm00024ab209120, Zm00024ab224620, Zm00024ab266030, Zm00024ab296260, Zm00024ab305100, Zm00024ab344910, Zm00024ab365630, Zm00024ab383280

Genes (264): Zm00024ab000040, Zm00024ab003140, Zm00024ab003640, Zm00024ab003650, Zm00024ab005750, Zm00024ab010920, Zm00024ab011310, Zm00024ab012650, Zm00024ab013520, Zm00024ab015600, Zm00024ab019630, Zm00024ab020630, Zm00024ab022490, Zm00024ab024450, Zm00024ab025360, Zm00024ab031140, Zm00024ab032890, Zm00024ab035880, Zm00024ab036430, Zm00024ab038000, Zm00024ab041860, Zm00024ab051890, Zm00024ab053770, Zm00024ab055850, Zm00024ab057620, Zm00024ab059980, Zm00024ab061970, Zm00024ab065750, Zm00024ab065790, Zm00024ab066340, Zm00024ab066680, Zm00024ab067310, Zm00024ab072620, Zm00024ab073840, Zm00024ab077000, Zm00024ab078110, Zm00024ab078780, Zm00024ab078810, Zm00024ab084820, Zm00024ab085050, Zm00024ab085060, Zm00024ab087360, Zm00024ab087460, Zm00024ab096400, Zm00024ab097830, Zm00024ab098690, Zm00024ab104660, Zm00024ab111740, Zm00024ab111830, Zm00024ab112530, Zm00024ab116020, Zm00024ab116170, Zm00024ab118400, Zm00024ab118940, Zm00024ab119500, Zm00024ab122690, Zm00024ab124300, Zm00024ab126310, Zm00024ab131560, Zm00024ab136880, Zm00024ab138170, Zm00024ab140770, Zm00024ab143130, Zm00024ab143490, Zm00024ab146200, Zm00024ab146330, Zm00024ab148180, Zm00024ab148380, Zm00024ab150820, Zm00024ab151970, Zm00024ab152120, Zm00024ab152380, Zm00024ab155010, Zm00024ab155410, Zm00024ab156530, Zm00024ab157620, Zm00024ab162480, Zm00024ab163620, Zm00024ab163660, Zm00024ab163830, Zm00024ab165400, Zm00024ab165500, Zm00024ab167920, Zm00024ab171920, Zm00024ab172660, Zm00024ab172700, Zm00024ab176080, Zm00024ab180560, Zm00024ab186740, Zm00024ab191260, Zm00024ab191850, Zm00024ab191870, Zm00024ab193750, Zm00024ab196680, Zm00024ab198930, Zm00024ab199140, Zm00024ab202390, Zm00024ab202900, Zm00024ab205440, Zm00024ab205970, Zm00024ab210670, Zm00024ab213770, Zm00024ab214340, Zm00024ab215110, Zm00024ab216600, Zm00024ab217210, Zm00024ab220350, Zm00024ab222760, Zm00024ab224400, Zm00024ab225210, Zm00024ab226810, Zm00024ab228560, Zm00024ab229500, Zm00024ab230100, Zm00024ab230650, Zm00024ab230850, Zm00024ab231090, Zm00024ab234350, Zm00024ab234510, Zm00024ab236370, Zm00024ab239750, Zm00024ab241570, Zm00024ab245250, Zm00024ab246890, Zm00024ab247710, Zm00024ab247900, Zm00024ab251440, Zm00024ab253750, Zm00024ab255470, Zm00024ab257300, Zm00024ab257680, Zm00024ab258480, Zm00024ab263500, Zm00024ab264050, Zm00024ab264780, Zm00024ab265220, Zm00024ab265470, Zm00024ab269810, Zm00024ab271590, Zm00024ab273820, Zm00024ab277700, Zm00024ab279700, Zm00024ab281350, Zm00024ab282120, Zm00024ab282150, Zm00024ab283160, Zm00024ab283240, Zm00024ab283540, Zm00024ab284680, Zm00024ab285280, Zm00024ab285680, Zm00024ab286960, Zm00024ab289190, Zm00024ab290150, Zm00024ab290700, Zm00024ab293260, Zm00024ab293610, Zm00024ab298950, Zm00024ab299440, Zm00024ab301900, Zm00024ab302090, Zm00024ab302960, Zm00024ab303100, Zm00024ab304050, Zm00024ab306180, Zm00024ab309480, Zm00024ab311080, Zm00024ab311380, Zm00024ab312090, Zm00024ab312860, Zm00024ab315230, Zm00024ab315990, Zm00024ab316280, Zm00024ab319100, Zm00024ab319210, Zm00024ab322690, Zm00024ab323040, Zm00024ab323880, Zm00024ab327260, Zm00024ab332900, Zm00024ab334340, Zm00024ab334350, Zm00024ab334960, Zm00024ab336690, Zm00024ab337180, Zm00024ab340300, Zm00024ab340430, Zm00024ab343950, Zm00024ab346680, Zm00024ab351700, Zm00024ab352120, Zm00024ab352290, Zm00024ab355520, Zm00024ab355530, Zm00024ab356460, Zm00024ab365540, Zm00024ab365790, Zm00024ab367210, Zm00024ab372850, Zm00024ab372860, Zm00024ab372920, Zm00024ab378360, Zm00024ab380430, Zm00024ab380590, Zm00024ab381030, Zm00024ab382560, Zm00024ab382570, Zm00024ab385600, Zm00024ab386910, Zm00024ab394790, Zm00024ab395950, Zm00024ab396500, Zm00024ab398400, Zm00024ab404030, Zm00024ab404770, Zm00024ab407670, Zm00024ab410180, Zm00024ab411170, Zm00024ab412360, Zm00024ab413910, Zm00024ab414980, Zm00024ab416140, Zm00024ab416780, Zm00024ab420320, Zm00024ab422800, Zm00024ab426780, Zm00024ab427930, Zm00024ab430610, Zm00024ab432320, Zm00024ab432990, Zm00024ab433210, Zm00024ab433230, Zm00024ab434590, Zm00024ab434800, Zm00024ab435200, Zm00024ab436950, Zm00024ab438220, Zm00024ab441750, Zm00024ab443830, Zm00024ab444080, Zm00024ab444930, Zm00024ab445750, Zm00024ab447800, Zm00024ab449620, Zm00024ab449870, Zm00024ab450310, Zm00024ab450400, Zm00024ab450760, Zm00024ab450910, Zm00024ab452240, Zm00024ab045440, Zm00024ab098740, Zm00024ab100250, Zm00024ab119830, Zm00024ab148560, Zm00024ab176470, Zm00024ab209120, Zm00024ab224620, Zm00024ab266030, Zm00024ab296260, Zm00024ab305100, Zm00024ab344910, Zm00024ab365630, Zm00024ab383280

Identifier: PWY-3781
Pathway class: Aerobic Respiration; Electron Transfer Chains
Evidence in the reference record: computational

Summary (from the reference record of this pathway):
NADH and FADH2 are formed in the glycolytic and TCA cycles. Each of these energy-rich molecules has a pair of electrons with high transfer potential. The free energy liberated during transfer of those electrons can be used for synthesizing ATP. This electron transfer is performed by a series of four large electron carriers complexes also known as complex I-IV (electron transport chain or respiratory chain), present in the inner mitochondrial membrane. These complexes facilitate the passage of electrons from lower to higher redox potentials. Of those complexes, complex I and II are involved in the oxidation of NADH and FADH2. The flow of electrons resulting from this oxidation causes protons to be pumped from the matrix side to the intermembrane space. This flow generates a proton-motive force composed of a pH gradient and a membrane potential. Those protons flow back into the matrix through various routes. Particularly, protons flow back through the ATP-synthesizing complex embedded in the mitochondrial membrane leading to the synthesis of ATP. Aerobic respiration combines the transport of electrons resulting from the oxidation of NADH and FADH2, paralleled with the creation of a proton gradient and accompanying membrane potential, leading to the synthesis of ATP.
